Polypeptide chain elongation in Oryza sativa Indica Group

Class: Protein biosynthesis. Proteins placed by automatic annotation (unreviewed entries).

Other members. Genes: OsI_13980 (A2XN49), OsI_16800 (A2XVY3), OsI_34873 (A2ZAT7), OsI_37231 (B8BNX1)
